L-lysine biosynthesis via DAP pathway in Rhodospirillum centenum SW

Class: Amino-acid biosynthesis. Proteins placed by automatic annotation (unreviewed entries).

Sub-pathway: (S)-tetrahydrodipicolinate from L-aspartate
Step 1 of 4: aspartate kinase (EC 2.7.2.4). Genes: lysC (RC1_2646, B6IUT9)
  L-aspartate + ATP = 4-phospho-L-aspartate + ADP [RHEA:23776]
Step 2 of 4: aspartate-semialdehyde dehydrogenase (EC 1.2.1.11). Genes: asd (RC1_3933, B6IYA1)
  L-aspartate 4-semialdehyde + phosphate + NADP(+) = 4-phospho-L-aspartate + NADPH + H(+) [RHEA:24284]
Step 4 of 4: 4-hydroxy-tetrahydrodipicolinate reductase (EC 1.17.1.8). Genes: dapB (RC1_3162, B6IW52)
  (S)-2,3,4,5-tetrahydrodipicolinate + NADP(+) + H2O = (2S,4S)-4-hydroxy-2,3,4,5-tetrahydrodipicolinate + NADPH + H(+) [RHEA:35331]
  (S)-2,3,4,5-tetrahydrodipicolinate + NAD(+) + H2O = (2S,4S)-4-hydroxy-2,3,4,5-tetrahydrodipicolinate + NADH + H(+) [RHEA:35323]

Sub-pathway: L-lysine from DL-2,6-diaminopimelate
Step 1 of 1: diaminopimelate decarboxylase (EC 4.1.1.20). Genes: lysA (RC1_4101, B6IYR6)
  meso-2,6-diaminopimelate + H(+) = L-lysine + CO2 [RHEA:15101]

Sub-pathway: LL-2,6-diaminopimelate from (S)-tetrahydrodipicolinate (succinylase route)
Step 1 of 3: 2,3,4,5-tetrahydropyridine-2,6-dicarboxylate N-succinyltransferase (EC 2.3.1.117). Genes: dapD (RC1_2292, B6IPH7)
  (S)-2,3,4,5-tetrahydrodipicolinate + succinyl-CoA + H2O = (S)-2-succinylamino-6-oxoheptanedioate + CoA [RHEA:17325]
